Organism: Ricinus communis
Source: CastorbeanCyc enzyme list, placed on PMN pathways by enzyme name (computationally predicted pathway/genome database)

Reactions in order:
1. 2'-deoxyadenosine + ATP => H+ + dAMP + ADP (EC 2.7.1.74, 2.7.1.76, 2.7.1.145)
   enzyme: 2'-deoxyadenosine kinase, encoded by 29728.T000014
2. ATP + dAMP => ADP + dADP (EC 2.7.4.13, 2.7.4.11)
   no enzyme is linked to this step in the database
3. ATP + dADP => ADP + dATP (EC 2.7.4.6)
   no enzyme is linked to this step in the database
4. 2'-deoxyguanosine + ATP => H+ + dGMP + ADP (EC 2.7.1.74, 2.7.1.113, 2.7.1.145)
   enzyme: 2'-deoxyguanosine kinase, encoded by 29728.T000014
5. ATP + dGMP <=> ADP + dGDP (EC 2.7.4.13, 2.7.4.12)
   no enzyme is linked to this step in the database
6. ATP + dGDP => ADP + dGTP (EC 2.7.4.6)
   no enzyme is linked to this step in the database

Genes (1): 29728.T000014

The pathway described above is: purine deoxyribonucleosides salvage

Identifier: PWY-7224
Pathway class: Metabolic Clusters; Purine Nucleotide Salvage
Evidence in the reference record: experimental

Summary (from the reference record of this pathway):
General Background Deoxyribonucleotides are synthesised de novo at the diphosphate level through reduction of the 2’-hydroxyl group of the corresponding ribonucleotides (see adenosine deoxyribonucleotides de novo biosynthesis II and guanosine deoxyribonucleotides de novo biosynthesis II). This reduction is mediated by the key enzyme ribonucleoside-diphosphate reductase. The de novo synthesis of ribonucleotides is very expensive, and organisms have adapted to salvage potential precursors from their environment. Since nucleotides can not be imported into the cell due to the negative charge of the phosphate groups, salvage is limited to free bases and nucleosides. Salvage is very important for many types of organisms and cells. It has been shown that in quiescent or terminally differentiated mammalian cells, resting in the G0 phase, ribonucleotide reductase is not produced due to a block during transcription and the cells rely on salvage for deoxyribonucleotides for DNA repair [PMID 3044582, 1696835]. Similarly, the salvage pathway is the sole provider of deoxyribonucleotides to be used in DNA repair or mitochondrial DNA replication in G1 cells. The deoxyribonucleosides enter through the cell membrane by facilitated diffusion via a low affinity, high capacity, non-concentrative nucleoside carrier protein with a wide specificity, possessed by almost all animal cells [PMID 3048401]. The next step in the salvage pathway is the phosphorylation of the nucleosides to monophosphates. Once phosphorylation occurs, the nucleotides are trapped intracellularly due to their negative charge. About This Pathway The salvage of purine deoxynucleosides to deoxynucleotides is common, but not universal. For example, the yeast Saccharomyces cerevisiae does not have the enzymes that phosphorylate purine deoxynucleosides to deoxynucleoside monophopsphates, and thus is not able to utilize this salvage pathway. Mammalian cells contain four principal nucleoside kinase salvage enzymes, namely deoxycytidine kinase (DCK, EC 2.7.1.74), thymidine kinases 1 and 2 (TK1 and TK2, EC 2.7.1.21), and deoxyguanosine kinase (DGUOK, EC 2.7.1.113). In addition, adenosine kinase (ADK, EC 2.7.1.20) should also be considered a deoxyribonucleoside salvage enzyme, because it is can phosphorylate 2'-deoxyadenosine, although with much lower efficiency that the other enzymes [PMID 7494863]. The phosphorylation of purine deoxyribonucleosides in mammalian cells is mediated predominantly by two of these enzymes, the cytosolic deoxycytidine kinase (DCK) and the mitochondrial deoxyguanosine kinase (DGUOK). The mitochondrial deoxyguanosine kinase is responsible for phosphorylation of purine deoxyribonucleosides in the mitochondrial matrix. It phosphorylate 2'-deoxyguanosine and 2'-deoxyinosine with high affinity (Km < 25 μM) and 2'-deoxyadenosine with lower affinity (Km > 60 μM) [PMID 6295492]. Despite of its name, deoxycytidine kinase catalyzes the phosphorylation of not only 2'-deoxycytidine but also 2'-deoxyadenosine and 2'-deoxyguanosine [PMID 3030413, 7494863]. The enzyme can utilize either ATP or UTP as phosphoryl donors, and based on comparison of in vitro kinetic data of cytarabine phosphorylation by both compounds it has been suggested that UTP is the in vivo relevant donor [PMID 2021937, 1406603]. While there do not appear to exist dedicated enzymes that catalyze the phosphorylation of deoxyribonucleoside 5'-monophosphates to the diphosphate form, the enzymes that catalyze the phosphorylation of ribonucleoside monophosphates, namely adenylate kinase (EC 2.7.4.3) and guanylate kinase (EC 2.7.4.8), appear to also catalyze the reaction with the deoxynucleotides in all species studied so far [PMID 11008000]. Once the diphosphate forms are generated, they are phosphorylated to the triphosphate forms by the broad-substrate range nucleoside-diphosphate kinase (EC 2.7.4.6) [PMID 1659321, 12009894].
